# Galactose metabolism - Deinococcus metallilatus
KEGG pathway dmb00052
Organism: Deinococcus metallilatus (Prokaryotes > Bacteria > Deinococcota > Deinococcus)
Derived from the reference map by orthology, which does not show that the pathway is active here.
Class: Metabolism > Carbohydrate metabolism

## Galactose degradation, Leloir pathway, galactose => alpha-D-glucose-1P (module M00632, complete in this genome)
Step 1: D-Galactose <=> alpha-D-Galactose (R10619, EC 5.1.3.3). Catalysed by aldose 1-epimerase: E5F05_00400, E5F05_18320.
Step 2: alpha-D-Galactose => alpha-D-Galactose 1-phosphate. ATP + alpha-D-Galactose <=> ADP + alpha-D-Galactose 1-phosphate (R01092, EC 2.7.1.6). Catalysed by galactokinase: galK (E5F05_03720).
Step 3: alpha-D-Galactose 1-phosphate + UDP-glucose <=> UDP-alpha-D-galactose + D-Glucose 1-phosphate. UDP-glucose + alpha-D-Galactose 1-phosphate <=> D-Glucose 1-phosphate + UDP-alpha-D-galactose (R00955, EC 2.7.7.12). Catalysed by UDPglucose--hexose-1-phosphate uridylyltransferase: galT (E5F05_03715).
Step 4: UDP-alpha-D-galactose <=> UDP-glucose. UDP-glucose <=> UDP-alpha-D-galactose (R00291, EC 5.1.3.2). Catalysed by UDP-glucose 4-epimerase: galE (E5F05_07640), galE (E5F05_20545).

## Further reactions
- UDP-alpha-D-galactose <=> UDP-alpha-D-galactofuranose (R00505, EC 5.4.99.9). Catalysed by UDP-galactopyranose mutase: glf (E5F05_03595).
- D-Galactonate => 2-Dehydro-3-deoxy-D-galactonate. D-Galactonate <=> 2-Dehydro-3-deoxy-D-galactonate + H2O (R03033, EC 4.2.1.6). Catalysed by galactonate dehydratase: dgoD (E5F05_01690).
- D-Tagatose 6-phosphate <=> D-Tagatose 1,6-bisphosphate. D-Tagatose 6-phosphate + ATP <=> D-Tagatose 1,6-bisphosphate + ADP (R03236, EC 2.7.1.11). Catalysed by 6-phosphofructokinase 1: pfkA (E5F05_09925).
- D-Tagatose 6-phosphate <=> D-Tagatose 1,6-bisphosphate. CTP + D-Tagatose 6-phosphate <=> CDP + D-Tagatose 1,6-bisphosphate (R03237, EC 2.7.1.11). Catalysed by 6-phosphofructokinase 1: pfkA.
- D-Tagatose 6-phosphate <=> D-Tagatose 1,6-bisphosphate. UTP + D-Tagatose 6-phosphate <=> UDP + D-Tagatose 1,6-bisphosphate (R03238, EC 2.7.1.11). Catalysed by 6-phosphofructokinase 1: pfkA.
- D-Tagatose 6-phosphate <=> D-Tagatose 1,6-bisphosphate. ITP + D-Tagatose 6-phosphate <=> IDP + D-Tagatose 1,6-bisphosphate (R03239, EC 2.7.1.11). Catalysed by 6-phosphofructokinase 1: pfkA.
- alpha-D-Glucose <=> alpha-D-Glucose 6-phosphate. ATP + alpha-D-Glucose <=> ADP + alpha-D-Glucose 6-phosphate (R01786, EC 2.7.1.2). Catalysed by glucokinase: E5F05_18905.
- Galactan => D-Galactose. Galactan + H2O <=> D-Galactose + Galactan (R01105, EC 3.2.1.23). Catalysed by beta-galactosidase: E5F05_01180.
- alpha-D-Galactosyl-(1->3)-1D-myo-inositol <=> D-Galactose + myo-Inositol. alpha-D-Galactosyl-(1->3)-1D-myo-inositol + H2O <=> myo-Inositol + D-Galactose (R01194, EC 3.2.1.22). Catalysed by alpha-galactosidase: E5F05_09845.
- Raffinose => Sucrose. Raffinose + H2O <=> D-Galactose + Sucrose (R01103, EC 3.2.1.22). Catalysed by alpha-galactosidase: E5F05_09845.
- Sucrose => D-Glucose + D-Fructose. Sucrose + H2O <=> D-Fructose + D-Glucose (R00801, EC 3.2.1.20). Catalysed by alpha-glucosidase: E5F05_13095.
- Melibiose => D-Galactose + D-Glucose. Melibiose + H2O <=> D-Galactose + D-Glucose (R01101, EC 3.2.1.22). Catalysed by alpha-galactosidase: E5F05_09845.
- Stachyose => D-Galactose + Raffinose. Stachyose + H2O <=> Raffinose + D-Galactose (R03634, EC 3.2.1.22). Catalysed by alpha-galactosidase: E5F05_09845.
- D-Gal alpha 1->6D-Gal alpha 1->6D-Glucose => Melibiose + D-Galactose. D-Gal alpha 1->6D-Gal alpha 1->6D-Glucose + H2O <=> D-Galactose + Melibiose (R05549, EC 3.2.1.22). Catalysed by alpha-galactosidase: E5F05_09845.
- D-Glucose 1-phosphate <=> alpha-D-Glucose 6-phosphate (R00959, EC 5.4.2.2). Catalysed by phosphoglucomutase: E5F05_17895.
- 3-beta-D-Galactosyl-sn-glycerol <=> Glycerol + D-Galactose. 3-beta-D-Galactosyl-sn-glycerol + H2O <=> D-Galactose + Glycerol (R01104, EC 3.2.1.22). Catalysed by alpha-galactosidase: E5F05_09845.
- Epimelibiose <=> D-Mannose + D-Galactose. Epimelibiose + H2O <=> D-Mannose + D-Galactose (R01329, EC 3.2.1.22). Catalysed by alpha-galactosidase: E5F05_09845.
- Melibiitol <=> D-Sorbitol + D-Galactose. Melibiitol + H2O <=> D-Sorbitol + D-Galactose (R02926, EC 3.2.1.22). Catalysed by alpha-galactosidase: E5F05_09845.

## Modules complete in this genome
- Galactose degradation, Leloir pathway, galactose => alpha-D-glucose-1P (M00632)
- UDP-Gal biosynthesis, Gal => UDP-Gal (M00554)
- UDP-Galf biosynthesis, UDP-Glc => UDP-Galf (M01004)
